L-histidine degradation into L-glutamate in Pseudomonas taiwanensis

Class: Amino-acid degradation. Proteins placed by automatic annotation (unreviewed entries).

Sub-pathway: N-formimidoyl-L-glutamate from L-histidine
Step 1 of 3: histidine ammonia-lyase (EC 4.3.1.3). Genes: hutH (ICN73_08565, A0A7L9GK68)
  L-histidine = trans-urocanate + NH4(+) [RHEA:21232]
Step 2 of 3: urocanate hydratase (EC 4.2.1.49). Genes: hutU (ICN73_08560, A0A7L9GMB8)
  4-imidazolone-5-propanoate = trans-urocanate + H2O [RHEA:13101]
Step 3 of 3: imidazolonepropionase (EC 3.5.2.7). Genes: hutI (ICN73_08575, A0A7L9GKF1)
  4-imidazolone-5-propanoate + H2O = N-formimidoyl-L-glutamate [RHEA:23660]
